Pathway: Pyruvate metabolism - Corynebacterium pelargi
KEGG pathway cpeg00620
Organism: Corynebacterium pelargi (Prokaryotes > Bacteria > Actinomycetota > Corynebacterium)
The steps and any description are KEGG's general ones. This genome's genes are matched to them by orthology.
Class: Metabolism > Carbohydrate metabolism

## Pyruvate oxidation, pyruvate => acetyl-CoA (module M00307, complete in this genome)
1) Pyruvate + Thiamin diphosphate => 2-(alpha-Hydroxyethyl)thiamine diphosphate. Pyruvate + Thiamin diphosphate <=> 2-(alpha-Hydroxyethyl)thiamine diphosphate + CO2 (R00014, EC 1.2.4.1). Catalysed by pyruvate dehydrogenase E1 component: aceE (CPELA_03265).
2) 2-(alpha-Hydroxyethyl)thiamine diphosphate + Enzyme N6-(lipoyl)lysine <=> [Dihydrolipoyllysine-residue acetyltransferase] S-acetyldihydrolipoyllysine + Thiamin diphosphate (R03270, EC 1.2.4.1). Catalysed by pyruvate dehydrogenase E1 component: aceE.
3) [Dihydrolipoyllysine-residue acetyltransferase] S-acetyldihydrolipoyllysine <=> Acetyl-CoA + Enzyme N6-(dihydrolipoyl)lysine. Acetyl-CoA + Enzyme N6-(dihydrolipoyl)lysine <=> CoA + [Dihydrolipoyllysine-residue acetyltransferase] S-acetyldihydrolipoyllysine (R02569, EC 2.3.1.12). Catalysed by pyruvate dehydrogenase E2 component (dihydrolipoyllysine-residue acetyltransferase): aceF (CPELA_03595).
- Alternative to steps 1-3: Pyruvate => Acetyl-CoA. Pyruvate + CoA + NAD+ <=> Acetyl-CoA + CO2 + NADH + H+ (R00209, EC 1.2.1.104). Catalysed by pyruvate dehydrogenase E1 component: aceE; dihydrolipoyl dehydrogenase: lpd (CPELA_10060); pyruvate dehydrogenase E2 component (dihydrolipoyllysine-residue acetyltransferase): aceF.
4) Enzyme N6-(dihydrolipoyl)lysine <=> Enzyme N6-(lipoyl)lysine. Enzyme N6-(dihydrolipoyl)lysine + NAD+ <=> Enzyme N6-(lipoyl)lysine + NADH + H+ (R07618, EC 1.8.1.4). Catalysed by dihydrolipoyl dehydrogenase: lpd.

## Phosphate acetyltransferase-acetate kinase pathway, acetyl-CoA => acetate (module M00579, complete in this genome)
1) Acetyl-CoA <=> Acetyl phosphate. Acetyl-CoA + Orthophosphate <=> CoA + Acetyl phosphate (R00230, EC 2.3.1.8). Catalysed by phosphate acetyltransferase: pta (CPELA_01455).
2) Acetyl phosphate <=> Acetate. ATP + Acetate <=> ADP + Acetyl phosphate (R00315, EC 2.7.2.1). Catalysed by acetate kinase: ackA (CPELA_01460).

## Further reactions
- Oxaloacetate <=> (S)-Malate. (S)-Malate + NAD+ <=> Oxaloacetate + NADH + H+ (R00342, EC 1.1.1.37). Catalysed by malate dehydrogenase: mdh (CPELA_02755).
- Phosphoenolpyruvate => Pyruvate. ATP + Pyruvate <=> ADP + Phosphoenolpyruvate (R00200, EC 2.7.1.40). Catalysed by pyruvate kinase: pyk (CPELA_04035).
- Acetyl phosphate => Acetate. Acetyl phosphate + H2O <=> Acetate + Orthophosphate (R00317, EC 3.6.1.7). Catalysed by acylphosphatase: acyP (CPELA_04105).
- Acetyl-CoA => Acetoacetyl-CoA. 2 Acetyl-CoA <=> CoA + Acetoacetyl-CoA (R00238, EC 2.3.1.9). Catalysed by acetyl-CoA C-acetyltransferase: pcaF (CPELA_03390).
- Pyruvate => Oxaloacetate. ATP + Pyruvate + HCO3- <=> ADP + Orthophosphate + Oxaloacetate (R00344, EC 6.4.1.1). Catalysed by pyruvate carboxylase: cfiB (CPELA_08560).
- Pyruvate => Acetate. Pyruvate + Ubiquinone + H2O <=> Acetate + Ubiquinol + CO2 (R03145, EC 1.2.5.1). Catalysed by pyruvate dehydrogenase (quinone): poxB1 (CPELA_01880), poxB2 (CPELA_10605).
- Acetate <=> Acetyl-CoA. Succinyl-CoA + Acetate <=> Acetyl-CoA + Succinate (R10343, EC 2.8.3.18). Catalysed by succinyl-CoA:acetate CoA-transferase: cat1 (CPELA_02200).
- Acetyl-CoA => Malonyl-CoA. ATP + Acetyl-CoA + HCO3- <=> ADP + Orthophosphate + Malonyl-CoA (R00742, EC 6.4.1.2). Catalysed by acetyl-CoA carboxylase, biotin carboxylase subunit: accC1 (CPELA_03425); acetyl-CoA carboxylase biotin carboxyl carrier protein: accB (CPELA_03420); acetyl-CoA/propionyl-CoA/long-chain acyl-CoA carboxylase, biotin carboxylase, biotin carboxyl carrier protein: accC2 (CPELA_08545).
- Acetyl-CoA => alpha-Isopropylmalate. alpha-Isopropylmalate + CoA <=> Acetyl-CoA + 3-Methyl-2-oxobutanoic acid + H2O (R01213, EC 2.3.3.13). Catalysed by 2-isopropylmalate synthase: leuA (CPELA_10420).
- (R)-Lactate => Pyruvate. (R)-Lactate + Acceptor <=> Pyruvate + Reduced acceptor (R00297, EC 1.1.99.6). Catalysed by D-lactate dehydrogenase: CPELA_05685.
- Phosphoenolpyruvate => Pyruvate. Nucleoside triphosphate + Pyruvate <=> NDP + Phosphoenolpyruvate (R02320, EC 2.7.1.40). Catalysed by pyruvate kinase: pyk.
- Oxaloacetate <=> Phosphoenolpyruvate. GTP + Oxaloacetate <=> GDP + Phosphoenolpyruvate + CO2 (R00431, EC 4.1.1.32). Catalysed by phosphoenolpyruvate carboxykinase (GTP): pckG (CPELA_01030).
- Oxaloacetate <=> Phosphoenolpyruvate. ITP + Oxaloacetate <=> IDP + Phosphoenolpyruvate + CO2 (R00726, EC 4.1.1.32). Catalysed by phosphoenolpyruvate carboxykinase (GTP): pckG.
- Oxaloacetate => Pyruvate. Oxaloacetate + 2 Sodium cation <=> Pyruvate + CO2 + 2 Sodium cation (R12212, EC 7.2.4.2). Catalysed by oxaloacetate decarboxylase (Na+ extruding) subunit alpha: CPELA_03415.
- (S)-Malate <=> Fumarate. (S)-Malate <=> Fumarate + H2O (R01082, EC 4.2.1.2). Catalysed by fumarate hydratase, class II: fumC (CPELA_07170).
- (S)-Malate <=> Oxaloacetate. (S)-Malate + FAD <=> Oxaloacetate + FADH2 (R01257, EC 1.1.5.4). Catalysed by malate dehydrogenase (quinone): mqo (CPELA_04310).
- (S)-Lactate <=> Pyruvate. (S)-Lactate + NAD+ <=> Pyruvate + NADH + H+ (R00703, EC 1.1.1.27). Catalysed by L-lactate dehydrogenase: ldhA (CPELA_00795), ldh (CPELA_09770).
- (R)-S-Lactoylglutathione => (R)-Lactate. (R)-S-Lactoylglutathione + H2O <=> Glutathione + (R)-Lactate (R01736, EC 3.1.2.6). Catalysed by hydroxyacylglutathione hydrolase: CPELA_05020.

## Modules complete in this genome
- Phosphate acetyltransferase-acetate kinase pathway, acetyl-CoA => acetate (M00579)
- Pyruvate oxidation, pyruvate => acetyl-CoA (M00307)
